A KEGG organism pathway
Organism: Nocardia nova (Prokaryotes > Bacteria > Actinomycetota > Nocardia)
Derived from the reference map by orthology, which does not show that the pathway is active here.

Interactions and regulation (reference wiring, genes placed by orthology):
- Key: -> activation, -| inhibition, => induced expression, =| repressed expression, --- binding, -+- dissociation, ..> indirect effect, -/- lost interaction, ... state change.
- Sulfate/Thiosulfate is linked to the complex of cysA + cysW + cysT (relation type not given)
- Orthophosphate is linked to the complex of pstB + pstA + pstC + pstS/NONO_c21240 [pstS] (relation type not given)
- Lipopolysaccharide is linked to the complex of NONO_c01790 [wzt] + NONO_c01800 [wzm] (relation type not given)
- Alkanesulfonate is linked to the complex of NONO_c48440 [ssuB] group (NONO_c48440 [ssuB], NONO_c73110 [ssuB], NONO_c02720 [ssuB], NONO_c47010 [ssuB]) + NONO_c48450 [ssuC] group (NONO_c48450 [ssuC], NONO_c73120 [ssuC], NONO_c02730 [ssuC], NONO_c47020 [ssuC]) + NONO_c48390 [ssuA] group (NONO_c48390 [ssuA], NONO_c48460 [ssuA], NONO_c73130 [ssuA], NONO_c47030 [ssuA], NONO_c02740 [ssuA]) (relation type not given)
- Hemine is linked to the complex of NONO_c68490 [hrtA] + NONO_c68480 [hrtB] (relation type not given)
- Fe3+ is linked to NONO_c12210 [afuA] (relation type not given)
- Molybdate is linked to the complex of modC + modB + modA (relation type not given)
- L-Glutamate is linked to the complex of gluA + gluD + gluC + gluB (relation type not given)
- Maltose/Maltodextrin is linked to NONO_c75050 [msmX] (relation type not given)
- Betaine/Choline/L-Proline is linked to the complex of NONO_c46560 [opuA]/NONO_c64780 [opuA] + NONO_c46550 [opuBD] group (NONO_c46550 [opuBD], NONO_c46570 [opuBD], NONO_c64770 [opuBD], NONO_c64790 [opuBD]) + NONO_c46580 [opuC]/NONO_c64040 [opuC]/NONO_c64800 [opuC] (relation type not given)
- Galactose oligosaccharide/Cyclomaltodextrin/Maltodextrin is linked to NONO_c75050 [msmX] (relation type not given)
- L-Valine/L-Leucine/L-Isoleucine is linked to the complex of NONO_c50580 [livF] + NONO_c50600 [livK]/NONO_c29870 [livK] (relation type not given)
- Melibiose/Raffinose/Isomaltotriose is linked to NONO_c75050 [msmX] (relation type not given)
- Mannitol/D-Sorbitol is linked to NONO_c75050 [msmX] (relation type not given)
- D-Methionine is linked to the complex of metN + NONO_c31030 [metI] + NONO_c31060 [metQ] (relation type not given)
- Urea is linked to NONO_c19150 [urtA]/NONO_c22750 [urtA] (relation type not given)
- Sucrose/Maltose/alpha,alpha-Trehalose is linked to the complex of NONO_c41160 [aglE] + NONO_c75050 [msmX] + NONO_c41150 [aglF] (relation type not given)
- alpha,alpha-Trehalose/Maltose is linked to the complex of NONO_c75140 [thuG] + NONO_c75130 [thuF] + NONO_c75120 [thuE] (relation type not given)
- Glutathione is linked to the complex of NONO_c01260 [gsiA] + NONO_c01270 [gsiD] + NONO_c01280 [gsiC] + NONO_c01240 [gsiB]/NONO_c01250 [gsiB] (relation type not given)
- Cellobiose is linked to NONO_c75050 [msmX] (relation type not given)
- alpha-1,5-L-Arabinobiose/alpha-1,5-L-Arabinotriose/alpha-1,5-L-Arabinotetraose is linked to NONO_c75050 [msmX] (relation type not given)
- Chitobiose is linked to NONO_c75050 [msmX] (relation type not given)
- Phospholipid is linked to the complex of NONO_c31130 [mlaF]/NONO_c50930 [mlaF]/NONO_c69480 [mlaF] + yrbE1A group (yrbE1A, yrbE1B, yrbE2B, yrbE2A, yrbE3A, yrbE3B, yrbE4B, yrbE4A, yrbE5A, yrbE5B, yrbE6B, yrbE6A, yrbE7B, yrbE7A, yrbE8B, yrbE8A, yrbE12B, yrbE12A, yrbE9A, yrbE9B, yrbE11B, yrbE11A, yrbE10A, yrbE10B, yrbE14B, yrbE14A, yrbE13B, yrbE13A) + mce1A group (mce1A, mce1B, mce1C, mce1D, mce1E, mce1F, mce2B, mce2C, mce3B, mce3C, mce4B, mce5B, mce6E, mce6D, mce6A, mce6B, mce7F, mce7E, mce7D, mce7C, mce7B, mce7A, mce8C, mce8B, mce12B, mce9B, mce11C, mce11B, mce10B, mce10C, mce12C, mce14B, mce13F, mce13E, mce13C, mce13B, mce2D, mce2E, mce2F, mce3A, mce3D, mce3E, mce3F, mce4F, mce4E, mce4D, mce4C, mce4A, mce5A, mce5C, mce5E, mce5F, mce8F, mce8E, mce8D, mce13D, mce13A, mce11F, mce11E, mce11D, mce9A, mce9C, mce9E, mce10D, mce10F, mce12F, mce12E, mce14F, mce14E, mce14D, mce14C, mce14A, mce5D, mce9F, mce6F, mce2A, mce12D, mce9D, mce6C, mce10A, mce10E, mce12A, mce11A, mce8A, NONO_c19330 [mlaD], NONO_c62520 [mlaD]) (relation type not given)
- Coelichelin/Fe-enterobactin is linked to the complex of NONO_c35730 [fagD]/NONO_c08650 [fagD] + NONO_c32380 [fepD]/NONO_c35720 [fepD] + NONO_c32360 [fepC]/NONO_c35700 [fepC] + NONO_c32370 [fepG]/NONO_c35710 [fepG] (relation type not given)
- D-Glucose/D-Mannose is linked to NONO_c75050 [msmX] (relation type not given)
- AI-2/D-Ribose/D-Xylose is linked to the complex of NONO_c28650 [rbsC]/NONO_c28670 [rbsC] + NONO_c28660 [rbsB] (relation type not given)
- Biotin is linked to NONO_c07440 [ecfT] (relation type not given)
- sn-Glycerol 3-phosphate is linked to the complex of NONO_c32080 [ugpC] + NONO_c32040 [ugpE]/NONO_c76180 [ugpE] + NONO_c76170 [ugpA]/NONO_c32050 [ugpA] + NONO_c76190 [ugpB]/NONO_c32070 [ugpB] (relation type not given)

Genes:
- NONO_c58490: sulfate ABC transporter, sulfate-binding protein [K23163]
- cysT (NONO_c58480): sulfate ABC transporter, permease protein CysT [K02046]
- cysW (NONO_c58470): sulfate ABC transporter, permease protein CysW [K02047]
- cysA (NONO_c58460): sulfate/thiosulfate import ATP-binding protein CysA [K02045; EC 7.3.2.3]
- NONO_c48390: putative aliphatic sulfonates transporter substrate-binding protein [K15553]
- NONO_c48460: putative ABC transporter, substrate-binding protein [K15553]
- NONO_c73130: putative ABC transporter, substrate binding protein [K15553]
- NONO_c47030: putative ABC transporter, substrate-binding protein [K15553]
- NONO_c02740: putative ABC transporter, substrate-binding protein [K15553]
- NONO_c48450: putative aliphatic sulfonates transport permease protein SsuC [K15554]
- NONO_c73120: putative ABC transporter, permease [K15554]
- NONO_c02730: putative ABC transporter, permease [K15554]
- NONO_c47020: putative ABC transporter, membrane protein [K15554]
- NONO_c48440: putative aliphatic sulfonates import ATP-binding protein SsuB [K15555; EC 7.6.2.14]
- NONO_c73110: putative ABC transporter, ATP-binding protein [K15555; EC 7.6.2.14]
- NONO_c02720: putative ABC transporter, ATP-binding protein [K15555; EC 7.6.2.14]
- NONO_c47010: putative ABC transporter, ATP-binding protein [K15555; EC 7.6.2.14]
- modA (NONO_c57750): putative molybdenum transporter periplasmic molybdate-binding protein ModA [K02020]
- modB (NONO_c57760): putative molybdenum transport system permease protein ModB [K02018]
- modC (NONO_c57770): putative molybdenum import ATP-binding protein ModC [K02017; EC 7.3.2.5]
- NONO_c12210: putative ABC-type Fe(3+) transport system, periplasmic component [K02012]
- NONO_c46580: putative ABC-type glycine betaine transporter, substrate-binding protein [K05845]
- NONO_c64040: putative ABC-type transporter system, substrate-binding protein [K05845]
- NONO_c64800: putative transporter [K05845]
- NONO_c46550: putative ABC-type glycine betaine transporter, membrane protein [K05846]
- NONO_c46570: putative ABC-type glycine betaine transporter, membrane protein [K05846]
- NONO_c64770: putative ABC-type proline/glycine betaine transport system, permease component [K05846]
- NONO_c64790: putative transporter [K05846]
- NONO_c46560: putative ABC-type glycine betaine transporter, ATP-binding protein [K05847; EC 7.6.2.9]
- NONO_c64780: putative ABC transporter, ATP-binding protein [K05847; EC 7.6.2.9]
- NONO_c75050: putative ABC transporter, ATP-binding protein [K10112; EC 7.5.2.-]
- NONO_c41160: putative multiple sugar ABC transporter, solute-binding protein [K10232]
- NONO_c41150: putative multiple sugar ABC transporter, permease [K10233, K10234]
- NONO_c75120: putative ABC transporter, substrate-binding protein [K10236]
- NONO_c75130: putative ABC transporter, permease [K10237]
- NONO_c75140: putative ABC transporter, permease [K10238]
- mce1A (NONO_c05560): MCE family protein MceA [K02067]
- mce1B (NONO_c05570): MCE family protein MceB [K02067]
- mce1C (NONO_c05580): MCE family protein MceC [K02067]
- mce1D (NONO_c05590): MCE family protein MceD [K02067]
- mce1E (NONO_c05600): MCE family protein MceE [K02067]
- mce1F (NONO_c05610): MCE family protein MceF [K02067]
- NONO_c19330: MCE family protein B [K02067]
- mce2B (NONO_c13160): MCE family protein MceB [K02067]
- mce2C (NONO_c13170): MCE family protein MceC [K02067]
- mce3B (NONO_c13770): MCE family protein MceB [K02067]
- mce3C (NONO_c13780): MCE family protein MceC [K02067]
- mce4B (NONO_c15190): MCE family protein MceB [K02067]
- mce5B (NONO_c18960): MCE family protein MceB [K02067]
- mce6E (NONO_c29720): MCE family protein MceE [K02067]
- mce6D (NONO_c29730): MCE family protein MceD [K02067]
- mce6A (NONO_c29760): MCE family protein MceA [K02067]
- mce6B (NONO_c29750): MCE family protein MceB [K02067]
- mce7F (NONO_c32830): Mce family protein MceF [K02067]
- mce7E (NONO_c32840): Mce family protein MceE [K02067]
- mce7D (NONO_c32850): Mce family protein MceD [K02067]
- mce7C (NONO_c32860): Mce family protein MceC [K02067]
- mce7B (NONO_c32870): Mce family protein MceB [K02067]
- mce7A (NONO_c32880): Mce family protein MceA [K02067]
- mce8C (NONO_c36670): Mce family protein MceC [K02067]
- mce8B (NONO_c36680): Mce family protein MceB [K02067]
- mce12B (NONO_c51900): Mce family protein MceB [K02067]
- mce9B (NONO_c46880): Mce family protein MceB [K02067]
- mce11C (NONO_c50880): Mce family protein MceC [K02067]
- mce11B (NONO_c50890): Mce family protein MceB [K02067]
- mce10B (NONO_c47790): Mce family protein MceB [K02067]
- mce10C (NONO_c47800): Mce family protein MceC [K02067]
- mce12C (NONO_c51890): Mce family protein MceC [K02067]
- mce14B (NONO_c76080): MCE family protein MceB [K02067]
- mce13F (NONO_c69400): MCE family protein MceF [K02067]
- mce13E (NONO_c69410): MCE family protein MceE [K02067]
- mce13C (NONO_c69430): MCE family protein MceC [K02067]
- mce13B (NONO_c69440): MCE family protein MceB [K02067]
- NONO_c62520: Mce family protein MceB [K02067]
- mce2D (NONO_c13180): MCE family protein MceD [K02067]
- mce2E (NONO_c13190): MCE family protein MceE [K02067]
- mce2F (NONO_c13200): MCE family protein MceF [K02067]
- mce3A (NONO_c13760): MCE family protein MceA [K02067]
- mce3D (NONO_c13790): MCE family protein MceD [K02067]
- mce3E (NONO_c13800): MCE family protein MceE [K02067]
- mce3F (NONO_c13810): MCE family protein MceF [K02067]
- mce4F (NONO_c15150): MCE family protein MceF [K02067]
- mce4E (NONO_c15160): MCE family protein MceE [K02067]
- mce4D (NONO_c15170): MCE family protein MceD [K02067]
- mce4C (NONO_c15180): MCE family protein MceC [K02067]
- mce4A (NONO_c15200): MCE family protein MceA [K02067]
- mce5A (NONO_c18950): MCE family protein MceA [K02067]
- mce5C (NONO_c18970): MCE family protein MceC [K02067]
- mce5E (NONO_c18990): MCE family protein MceE [K02067]
- mce5F (NONO_c19000): MCE family protein MceF [K02067]
- mce8F (NONO_c36640): Mce family protein MceF [K02067]
- mce8E (NONO_c36650): Mce family protein MceE [K02067]
- mce8D (NONO_c36660): Mce family protein MceD [K02067]
- mce13D (NONO_c69420): MCE family protein MceD [K02067]
- mce13A (NONO_c69450): MCE family protein MceA [K02067]
- mce11F (NONO_c50850): Mce family protein MceF [K02067]
- mce11E (NONO_c50860): Mce family protein MceE [K02067]
- mce11D (NONO_c50870): Mce family protein MceD [K02067]
- mce9A (NONO_c46870): Mce family protein MceA [K02067]
- mce9C (NONO_c46890): Mce family protein MceC [K02067]
- mce9E (NONO_c46910): Mce family protein MceE [K02067]
- mce10D (NONO_c47810): Mce family protein MceD [K02067]
- mce10F (NONO_c47830): Mce family protein MceF [K02067]
- mce12F (NONO_c51860): Mce family protein MceF [K02067]
- mce12E (NONO_c51870): Mce family protein MceE [K02067]
- mce14F (NONO_c76040): MCE family protein MceF [K02067]
- mce14E (NONO_c76050): MCE family protein MceE [K02067]
- mce14D (NONO_c76060): MCE family protein MceD [K02067]
- mce14C (NONO_c76070): MCE family protein MceC [K02067]
- mce14A (NONO_c76090): MCE family protein MceA [K02067]
- mce5D (NONO_c18980): MCE family protein MceD [K02067]
- mce9F (NONO_c46920): Mce family protein MceF [K02067]
- mce6F (NONO_c29710): MCE family protein MceF [K02067]
- mce2A (NONO_c13150): MCE family protein MceA [K02067]
- mce12D (NONO_c51880): Mce family protein MceD [K02067]
- mce9D (NONO_c46900): Mce family protein MceD [K02067]
- mce6C (NONO_c29740): MCE family protein MceC [K02067]
- mce10A (NONO_c47780): Mce family protein MceA [K02067]
- mce10E (NONO_c47820): Mce family protein MceE [K02067]
- mce12A (NONO_c51910): Mce family protein MceA [K02067]
- mce11A (NONO_c50900): Mce family protein MceA [K02067]
- mce8A (NONO_c36690): Mce family protein MceA [K02067]
- yrbE1A (NONO_c05540): YrbE family protein YrbEA [K02066]
- yrbE1B (NONO_c05550): YrbE family protein YrbEB [K02066]
- yrbE2B (NONO_c13140): YrbE family protein YrbEB [K02066]
- yrbE2A (NONO_c13130): YrbE family protein YrbEA [K02066]
- yrbE3A (NONO_c13740): YrbE family protein YrbEA [K02066]
- yrbE3B (NONO_c13750): YrbE family protein YrbEB [K02066]
- yrbE4B (NONO_c15210): YrbE family protein YrbEB [K02066]
- yrbE4A (NONO_c15220): YrbE family protein YrbEA [K02066]
- yrbE5A (NONO_c18930): YrbE family protein YrbEA [K02066]
- yrbE5B (NONO_c18940): YrbE family protein YrbEB [K02066]
- yrbE6B (NONO_c29770): YrbE family protein YrbEB [K02066]
- yrbE6A (NONO_c29780): YrbE family protein YrbEA [K02066]
- yrbE7B (NONO_c32890): YrbE family protein YrbEB [K02066]
- yrbE7A (NONO_c32900): YrbE family protein YrbEA [K02066]
- yrbE8B (NONO_c36700): YrbE family protein YrbEB [K02066]
- yrbE8A (NONO_c36710): YrbE family protein YrbEA [K02066]
- yrbE12B (NONO_c51920): YrbE family protein YrbEB [K02066]
- yrbE12A (NONO_c51930): YrbE family protein YrbEA [K02066]
- yrbE9A (NONO_c46850): YrbE family protein YrbEA [K02066]
- yrbE9B (NONO_c46860): YrbE family protein YrbEB [K02066]
- yrbE11B (NONO_c50910): YrbE family protein YrbEB [K02066]
- yrbE11A (NONO_c50920): YrbE family protein YrbEA [K02066]
- yrbE10A (NONO_c47760): YrbE family protein YrbEA [K02066]
- yrbE10B (NONO_c47770): YrbE family protein YrbEB [K02066]
- yrbE14B (NONO_c76100): YrbE family protein YrbEB [K02066]
- yrbE14A (NONO_c76110): YrbE family protein YrbEA [K02066]
- yrbE13B (NONO_c69460): YrbE family protein YrbEB [K02066]
- yrbE13A (NONO_c69470): YrbE family protein YrbEA [K02066]
- NONO_c31130: putative ABC transporter, ATP-binding protein [K02065]
- NONO_c50930: putative ABC transporter, ATP-binding protein [K02065]
- NONO_c69480: putative ABC transporter, ATP-binding protein [K02065]
- NONO_c28660: ABC transporter substrate-binding protein [K10439]
- NONO_c28650: hypothetical protein [K10440]
- NONO_c28670: hypothetical protein [K10440]
- NONO_c76190: putative ABC transporter, substrate-binding protein [K05813]
- NONO_c32070: putative ABC transporter, substrate-binding protein [K05813]
- NONO_c76170: putative ABC transporter, permease [K05814]
- NONO_c32050: putative ABC transporter, permease [K05814]
- NONO_c32040: putative ABC transporter, permease [K05815]
- NONO_c76180: putative ABC transporter, permease [K05815]
- NONO_c32080: putative ABC transporter, ATP-binding protein [K05816; EC 7.6.2.10]
- pstS (NONO_c06240): phosphate ABC transporter, phosphate-binding protein [K02040]
- NONO_c21240: putative phosphate ABC transporter phosphate-binding protein PstS [K02040]
- pstC (NONO_c06250): phosphate ABC transporter, permease [K02037]
- pstA (NONO_c06260): phosphate ABC transporter, permease [K02038]
- pstB (NONO_c06270): phosphate ABC transporter, ATP-binding protein [K02036; EC 7.3.2.1]
- gluB (NONO_c53970): glutamate-binding protein [K10005]
- gluC (NONO_c53980): glutamate transport system permease protein GluC [K10006]
- gluD (NONO_c53990): glutamate transport system permease protein GluD [K10007]
- gluA (NONO_c53960): glutamate transport ATP-binding protein GluA [K10008; EC 7.4.2.1]
- NONO_c50600: putative ABC transporter, substrate-binding protein [K01999]
- NONO_c29870: putative periplasmic binding protein [K01999]
- NONO_c50580: putative ABC transporter, ATP-binding protein [K01996]
- NONO_c31060: putative D-methionine-binding lipoprotein [K02073]
- NONO_c31030: putative ABC transporter, membrane protein [K02072]
- metN (NONO_c31040): methionine import ATP-binding protein MetN [K02071]
- NONO_c19150: putative ABC transporter, substrate-binding protein [K11959]
- NONO_c22750: putative regulatory protein [K11959]
- NONO_c01240: putative peptide ABC transporter, substrate-binding protein [K13889]
- NONO_c01250: putative peptide ABC transporter, substrate-binding protein [K13889]
- NONO_c01280: putative peptide ABC transporter, permease [K13890]
- NONO_c01270: putative peptide ABC transporter, permease [K13891]
- NONO_c01260: putative peptide ABC transporter, ATP-binding protein [K13892]
- NONO_c35730: putative periplasmic binding protein [K25286]
- NONO_c08650: putative ferric nocobactin-binding protein [K25286]
- NONO_c32380: putative iron ABC transporter, permease [K23186]
- NONO_c35720: putative ferric enterobactin transport system permease protein [K23186]
- NONO_c32370: putative iron ABC transporter, permease [K23187]
- NONO_c35710: putative ferric enterobactin transport system permease protein [K23187]
- NONO_c32360: putative ABC transporter, ATP-binding protein [K23188; EC 7.2.2.17, 7.2.2.-]
- NONO_c35700: putative ferric enterobactin transport ATP-binding protein [K23188; EC 7.2.2.17, 7.2.2.-]
- NONO_c07440: putative ABC-type cobalt transporter, membrane protein [K16785]
- NONO_c01800: putative ABC transporter, membrane protein [K09690]
- NONO_c01790: putative ABC transporter, ATP-binding protein [K09691; EC 7.5.2.14]
- NONO_c68480: putative ABC transporter, transmembrane protein [K09813]
- NONO_c68490: putative ABC transporter, ATP-binding protein [K09814; EC 7.6.2.-]
- ftsX (NONO_c16800): cell division membrane protein FtsX [K09811]
- ftsE (NONO_c16790): cell division ATP-binding protein FtsE [K09812]
- NONO_c08680: putative ABC transporter, permease/ATP-binding protein [K14698; EC 7.-.-.-]
- NONO_c34520: ABC transporter, permease/ATP-binding protein [K14698; EC 7.-.-.-]
- NONO_c49410: putative ABC transporter, permease/ATP-binding protein [K14698; EC 7.-.-.-]
- NONO_c51040: putative iron import ATP-binding/permease protein IrtA [K14698; EC 7.-.-.-]
- NONO_c08690: putative ABC transporter, permease/ATP-binding protein [K14699; EC 7.-.-.-]
- NONO_c34530: ABC transporter, permease/ATP-binding protein [K14699; EC 7.-.-.-]
- NONO_c49400: putative ABC transporter, permease/ATP-binding protein [K14699; EC 7.-.-.-]
- NONO_c51030: putative iron import ATP-binding/permease protein IrtB [K14699; EC 7.-.-.-]
- NONO_c02240: putative ABC transporter, ATP-binding/membrane protein [K18887]
- NONO_c02250: putative ABC transporter, ATP-binding/membrane protein [K18888]
- NONO_c06130: putative ABC transporter, ATP-binding protein/permease [K16012]
- NONO_c54520: ABC transporter, permease/ATP-binding protein [K16012]
- NONO_c06120: putative ABC transporter, ATP-binding protein/permease [K16013]
- NONO_c54530: ABC transporter, permease/ATP-binding protein [K16013]
- NONO_c71160: putative ABC transporter, ATP-binding protein [K18230]

Compounds on the reference map, across all species:
Orthophosphate; L-Glutamate; D-Glucose; Heme; Manganese; Glycine; Zinc cation; L-Alanine; L-Lysine; L-Aspartate; Glutathione; Sulfate; L-Arginine; L-Glutamine; L-Serine; Copper; L-Ornithine; L-Phenylalanine; Urea; Nitrite; Sucrose; sn-Glycerol 3-phosphate; D-Fructose; Oligopeptide; Dipeptide; Choline; Glycerol; Biotin; D-Ribose; L-Leucine; Putrescine; L-Histidine; myo-Inositol; N-Acetyl-D-glucosamine; L-Proline; L-Amino acid; D-Mannose; Cobalt ion; D-Xylose; L-Valine; Cellobiose; L-Threonine; Maltose; Adenosine; Lactose; Nitrate; Taurine; Riboflavin; L-Arabinose; HCO3-; Nickel; Inosine; Uridine; Spermidine; Thiosulfate; Deoxyguanosine; D-Galacturonate; Lipopolysaccharide; Thiamine; Xylitol; Guanosine; Mannitol; L-Isoleucine; 5-Aminolevulinate; Pectate; Cytidine; Carnitine; L-Cystine; Raffinose; Erythritol; Deoxyuridine; Deoxyadenosine; Betaine; D-Sorbitol; D-Methionine; Phospholipid; Deoxycytidine; Choline sulfate; Cyclomaltodextrin; alpha,alpha-Trehalose; Orthophosphoric monoester; Hydroxyproline; Inositol 1-phosphate; 4-Trimethylammoniobutanoate; 4-Amino-5-hydroxymethyl-2-methylpyrimidine; Sodium cation; Cyanate; D-Allose; Phthalate; Xylobiose; Bacitracin; Chitobiose; Nopaline; D-Rhamnose; Xanthosine; Lipoprotein; Maltotriose; Maltodextrin; Oleandomycin; Isomaltotriose; Digalacturonate; 2-Aminoethylphosphonate; Galactose oligosaccharide; Methyl beta-D-galactoside; (E)-4-(Trimethylammonio)but-2-enoate; Octopine; Ciprofloxacin; Melibiose; Deoxyinosine; Vitamin B12; Fe(III)hydroxamate; Fe(III)dicitrate; Fe-enterobactin; Molybdate; Norfloxacin; Capsular polysaccharide; Lipo-oligosaccharide; Teichoic acid; Hemine; Sparfloxacin; Moxifloxacin; Polymyxin B; Colistin sulfate; Fe2+; Fe3+; Alkanesulfonate; Coelichelin; AI-2; Mannopine; Nickel(2+); N-Formyl-4-amino-5-aminomethyl-2-methylpyrimidine; alpha-1,5-L-Arabinobiose; alpha-1,5-L-Arabinotriose; alpha-1,5-L-Arabinotetraose; Aldotetraouronic acid; Tungstate; D-Galactofuranose; S-Methyl-L-cysteine; Maltotetraose

Name of this pathway: ABC transporters - Nocardia nova
KEGG pathway nno02010
Class: Environmental Information Processing > Membrane transport

The ATP-binding cassette (ABC) transporters form one of the largest known protein families, and are widespread in bacteria, archaea, and eukaryotes. They couple ATP hydrolysis to active transport of a wide variety of substrates such as ions, sugars, lipids, sterols, peptides, proteins, and drugs. The structure of a prokaryotic ABC transporter usually consists of three components; typically two integral membrane proteins each having six transmembrane segments, two peripheral proteins that bind and hydrolyze ATP, and a periplasmic (or lipoprotein) substrate-binding protein. Many of the genes for the three components form operons as in fact observed in many bacterial and archaeal genomes. On the other hand, in a typical eukaryotic ABC transporter, the membrane spanning protein and the ATP-binding protein are fused, forming a multi-domain protein with the membrane-spanning domain (MSD) and the nucleotide-binding domain (NBD).
